D-ribose degradation in Amycolatopsis acidicola

Class: Carbohydrate metabolism. Proteins placed by automatic annotation (unreviewed entries).

Sub-pathway: D-ribose 5-phosphate from beta-D-ribopyranose
Step 2 of 2: ribokinase (EC 2.7.1.15). Genes: rbsK (FPZ12_000185, A0A5N0VPZ0)
  D-ribose + ATP = D-ribose 5-phosphate + ADP + H(+) [RHEA:13697]
